7-cyano-7-deazaguanine biosynthesis in Alteribacillus bidgolensis

Class: Purine metabolism. Proteins placed by automatic annotation (unreviewed entries).

Member: 6-carboxytetrahydropterin synthase (EC 4.1.2.50). Genes: SAMN05216352_11075 (A0A1G8MK28)
  7,8-dihydroneopterin 3'-triphosphate + H2O = 6-carboxy-5,6,7,8-tetrahydropterin + triphosphate + acetaldehyde + 2 H(+) [RHEA:27966]
Member: 7-carboxy-7-deazaguanine synthase (EC 4.3.99.3). Genes: queE (SAMN05216352_11074, A0A1G8MK26)
  6-carboxy-5,6,7,8-tetrahydropterin + H(+) = 7-carboxy-7-carbaguanine + NH4(+) [RHEA:27974]
Member: 7-cyano-7-deazaguanine synthase (EC 6.3.4.20). Genes: queC (SAMN05216352_11076, A0A1G8MK56)
  7-carboxy-7-carbaguanine + NH4(+) + 2 ATP = 7-cyano-7-carbaguanine + 2 AMP + 2 diphosphate + 2 H(+) [RHEA:27982]
